L-tryptophan biosynthesis in Rhodovulum euryhalinum

Class: Amino-acid biosynthesis. Proteins placed by automatic annotation (unreviewed entries).

Sub-pathway: L-tryptophan from chorismate
Step 1 of 5: anthranilate synthase (EC 4.1.3.27). Genes: trpE (EV655_104131, A0A4R2KH20)
  chorismate + L-glutamine = anthranilate + pyruvate + L-glutamate + H(+) [RHEA:21732]
Step 2 of 5: anthranilate phosphoribosyltransferase (EC 2.4.2.18). Genes: trpD (EV655_10472, A0A4R2L057)
  N-(5-phospho-beta-D-ribosyl)anthranilate + diphosphate = 5-phospho-alpha-D-ribose 1-diphosphate + anthranilate [RHEA:11768]
Step 3 of 5: phosphoribosylanthranilate isomerase (EC 5.3.1.24). Genes: trpF (EV655_105210, A0A4R2KI04)
  N-(5-phospho-beta-D-ribosyl)anthranilate = 1-(2-carboxyphenylamino)-1-deoxy-D-ribulose 5-phosphate [RHEA:21540]
Step 4 of 5: indole-3-glycerol-phosphate synthase (EC 4.1.1.48). Genes: trpC (EV655_10471, A0A4R2KGW6)
  1-(2-carboxyphenylamino)-1-deoxy-D-ribulose 5-phosphate + H(+) = (1S,2R)-1-C-(indol-3-yl)glycerol 3-phosphate + CO2 + H2O [RHEA:23476]
Step 5 of 5: tryptophan synthase (EC 4.2.1.20). Genes: trpB (EV655_102169, A0A4R2KJG1), trpA (EV655_10175, A0A4R2KSD5), trpB (EV655_105213, A0A4R2KZG9)
  (1S,2R)-1-C-(indol-3-yl)glycerol 3-phosphate + L-serine = D-glyceraldehyde 3-phosphate + L-tryptophan + H2O [RHEA:10532]
